Molybdopterin biosynthesis in Gossypium raimondii

Class: Cofactor biosynthesis. Proteins placed by automatic annotation (unreviewed entries).

Member: molybdopterin synthase (EC 2.8.1.12). Genes: B456_001G132800 (A0A0D2QGE8), B456_004G013600 (A0A0D2RRM3)
  2 [molybdopterin-synthase sulfur-carrier protein]-C-terminal-Gly-aminoethanethioate + cyclic pyranopterin phosphate + H2O = molybdopterin + 2 [molybdopterin-synthase sulfur-carrier protein]-C-terminal Gly-Gly + 2 H(+) [RHEA:26333]
Member: molybdopterin molybdotransferase (EC 2.10.1.1); molybdopterin adenylyltransferase (EC 2.7.7.75). Genes: B456_009G080100 (A0A0D2RWE5)
  adenylyl-molybdopterin + molybdate = Mo-molybdopterin + AMP + H(+) [RHEA:35047]
  molybdopterin + ATP + H(+) = adenylyl-molybdopterin + diphosphate [RHEA:31331]
Member: molybdopterin-synthase adenylyltransferase (EC 2.7.7.80); molybdopterin synthase sulfurtransferase (EC 2.8.1.11). Genes: MOCS3 (B456_009G442300, A0A0D2QY66)
  [molybdopterin-synthase sulfur-carrier protein]-C-terminal Gly-Gly + ATP + H(+) = [molybdopterin-synthase sulfur-carrier protein]-C-terminal Gly-Gly-AMP + diphosphate [RHEA:43616]
  [molybdopterin-synthase sulfur-carrier protein]-C-terminal Gly-Gly-AMP + S-sulfanyl-L-cysteinyl-[cysteine desulfurase] + AH2 = [molybdopterin-synthase sulfur-carrier protein]-C-terminal-Gly-aminoethanethioate + L-cysteinyl-[cysteine desulfurase] + A + AMP + 2 H(+) [RHEA:48612]
Member: cyclic pyranopterin monophosphate synthase (EC 4.6.1.17). Genes: B456_007G109000 (A0A0D2QQL9)
  (8S)-3',8-cyclo-7,8-dihydroguanosine 5'-triphosphate = cyclic pyranopterin phosphate + diphosphate [RHEA:49580]
Member: cyclic pyranopterin monophosphate synthase (EC 4.6.1.17); GTP 3',8-cyclase (EC 4.1.99.22). Genes: B456_004G013400 (A0A0D2QXC4)
  (8S)-3',8-cyclo-7,8-dihydroguanosine 5'-triphosphate = cyclic pyranopterin phosphate + diphosphate [RHEA:49580]
  GTP + AH2 + S-adenosyl-L-methionine = (8S)-3',8-cyclo-7,8-dihydroguanosine 5'-triphosphate + 5'-deoxyadenosine + L-methionine + A + H(+) [RHEA:49576]
Other members. Genes: B456_010G205800 (A0A0D2RB39)
